L-lysine degradation via saccharopine pathway in Stylophora pistillata

Class: Amino-acid degradation. Proteins placed by automatic annotation (unreviewed entries).

Other members. Genes: Aass (AWC38_SpisGene16711, A0A2B4RMQ4), DLST (AWC38_SpisGene12131, A0A2B4S2R7)
